Enterococcus faecalis L16
=========================

Carbohydrate-active enzymes of this genome, by CAZy family (locus or protein name [GenBank protein]).
Taxonomy ID: 1351
Lineage: cellular organisms; Bacteria; Bacillati; Bacillota; Bacilli; Lactobacillales; Enterococcaceae; Enterococcus
Glycoside Hydrolases (GH) in 48 proteins; GlycosylTransferases (GT) in 26 proteins; Polysaccharide Lyases (PL) in 1 proteins; Carbohydrate Esterases (CE) in 4 proteins; Auxiliary Activitys (AA) in 2 proteins; Carbohydrate-Binding Modules (CBM) in 9 proteins

GH1 (7): JZP80_06825 [QSO25296.1]; JZP80_12155 [QSO26268.1]; JZP80_09410 [QSO25751.1]; JZP80_12150 [QSO26267.1]; JZP80_03000 [QSO27061.1]; JZP80_12055 (GenA) [QSO26248.1]; JZP80_08230 [QSO25554.1]
GH2 (1): JZP80_02490 (EbgA) [QSO26962.1]
GH3 (1): JZP80_08255 [QSO25558.1]
GH4 (1): JZP80_07425 [QSO25407.1]
GH13 (3): JZP80_07725 [QSO25463.1]; JZP80_07730 [QSO25464.1]; JZP80_06845 [QSO25299.1]
GH18 (2): JZP80_11975 [QSO26232.1]; JZP80_02050 [QSO26878.1]
GH18+GH20 (1): JZP80_13000 [QSO26399.1]
GH23 (1): JZP80_07230 [QSO25371.1]
GH25 (2): JZP80_04285 [QSO27308.1]; JZP80_04715 [QSO27384.1]
GH25+CBM50+CBM50 (1): JZP80_05165 [QSO27467.1]
GH31+CBM32 (1): JZP80_05805 [QSO27585.1]
GH32 (1): JZP80_06840 [QSO27809.1]
GH35 (1): JZP80_05890 [QSO27601.1]
GH38 (1): JZP80_06350 [QSO27688.1]
GH63 (1): JZP80_13180 (YgjK) [QSO26432.1]
GH65 (2): JZP80_00735 [QSO26635.1]; JZP80_09740 [QSO25811.1]
GH73 (3): JZP80_05810 [QSO27586.1]; JZP80_12380 [QSO26283.1]; JZP80_03865 [QSO27226.1]
GH73+CBM50 (1): JZP80_06925 [QSO25313.1]
GH73+CBM50+CBM50 (1): JZP80_02865 [QSO27034.1]
GH73+CBM50+CBM50+CBM50+CBM50+CBM50+CBM50 (1): JZP80_10450 [QSO25940.1]
GH88 (1): JZP80_04000 [QSO27253.1]
GH92 (1): JZP80_04090 [QSO27270.1]
GH94 (1): JZP80_08250 [QSO25557.1]
GH101 (1): JZP80_05915 [QSO27606.1]
GH105 (1): JZP80_11675 [QSO26173.1]
GH125 (1): JZP80_06345 [QSO27687.1]
GH126 (1): JZP80_10105 [QSO25879.1]
GH136 (1): JZP80_04030 [QSO27259.1]
GH154 (1): JZP80_03995 [QSO27252.1]
GH170 (3): JZP80_03540 [QSO27166.1]; JZP80_10325 [QSO25916.1]; JZP80_07160 [QSO25358.1]
GHnc (1): JZP80_11390 [QSO26122.1]
GT2 (10): JZP80_04195 [QSO27290.1]; JZP80_01820 [QSO26840.1]; JZP80_04205 [QSO27292.1]; JZP80_10090 [QSO25876.1]; JZP80_04325 [QSO27316.1]; JZP80_04280 [QSO27307.1]; JZP80_03405 [QSO27140.1]; JZP80_04255 [QSO27302.1]; JZP80_04290 [QSO27309.1]; JZP80_04230 [QSO27297.1]
GT2+GT2 (1): JZP80_04260 [QSO27303.1]
GT4 (2): JZP80_01920 (BgsA) [QSO26853.1]; JZP80_01925 (BgsB) [QSO26854.1]
GT8 (2): JZP80_05860 [QSO27595.1]; JZP80_05865 [QSO27596.1]
GT14 (1): JZP80_04305 [QSO27312.1]
GT26 (1): JZP80_08565 [QSO25617.1]
GT28 (1): JZP80_09535 (MurG) [QSO25774.1]
GT51 (3): JZP80_06195 [QSO27658.1]; JZP80_11010 [QSO26048.1]; JZP80_08690 [QSO25640.1]
GT119 (4): JZP80_03440 [QSO27147.1]; JZP80_07970 [QSO25505.1]; JZP80_03270 [QSO27114.1]; JZP80_07965 [QSO25504.1]
GTnc (1): JZP80_04200 [QSO27291.1]
CE4 (1): JZP80_05650 [QSO27554.1]
CE7 (1): JZP80_08265 [QSO25560.1]
CE9 (2): JZP80_07885 (NagA) [QSO25490.1]; JZP80_01245 (NagA) [QSO26731.1]
AA10 (2): JZP80_00370 [QSO26567.1]; JZP80_11970 [QSO26231.1]
CBM32+PL8 (1): JZP80_01300 [QSO26742.1]
CBM34+GH13 (1): JZP80_07735 [QSO25465.1]
CBM50 (2): JZP80_11610 [QSO26161.1]; JZP80_07105 [QSO25348.1]